GSVIVG01026868001 targets
Vitis vinifera, PlantRegMap

Method: promoter scan with the factor's binding motif, no further support

Genes with the motif in their promoter (1058):
GSVIVG01000009001, GSVIVG01000036001, GSVIVG01000037001, GSVIVG01000045001, GSVIVG01000046001, GSVIVG01000078001, GSVIVG01000107001, GSVIVG01000124001, GSVIVG01000232001, GSVIVG01000309001, GSVIVG01000331001, GSVIVG01000459001, GSVIVG01000648001, GSVIVG01000765001, GSVIVG01000777001, GSVIVG01000819001, GSVIVG01000834001, GSVIVG01000840001, GSVIVG01000858001, GSVIVG01000917001, GSVIVG01001061001, GSVIVG01001086001, GSVIVG01001098001, GSVIVG01001120001, GSVIVG01001127001,
GSVIVG01001140001, GSVIVG01001156001, GSVIVG01001160001, GSVIVG01001304001, GSVIVG01001349001, GSVIVG01001350001, GSVIVG01001371001, GSVIVG01001428001, GSVIVG01001442001, GSVIVG01001443001, GSVIVG01001473001, GSVIVG01001486001, GSVIVG01001643001, GSVIVG01001678001, GSVIVG01001716001, GSVIVG01001802001, GSVIVG01001805001, GSVIVG01001828001, GSVIVG01001830001, GSVIVG01001872001, GSVIVG01001997001, GSVIVG01002031001, GSVIVG01002271001, GSVIVG01002272001, GSVIVG01002274001,
GSVIVG01002344001, GSVIVG01002531001, GSVIVG01002818001, GSVIVG01002880001, GSVIVG01002895001, GSVIVG01002960001, GSVIVG01003118001, GSVIVG01003132001, GSVIVG01003208001, GSVIVG01003273001, GSVIVG01003274001, GSVIVG01003309001, GSVIVG01003310001, GSVIVG01003324001, GSVIVG01003351001, GSVIVG01003391001, GSVIVG01003450001, GSVIVG01003474001, GSVIVG01003502001, GSVIVG01003635001, GSVIVG01003804001, GSVIVG01003865001, GSVIVG01003867001, GSVIVG01003880001, GSVIVG01003900001,
GSVIVG01003961001, GSVIVG01004003001, GSVIVG01004005001, GSVIVG01004073001, GSVIVG01004075001, GSVIVG01004107001, GSVIVG01004437001, GSVIVG01004700001, GSVIVG01004776001, GSVIVG01004797001, GSVIVG01004820001, GSVIVG01004882001, GSVIVG01004940001, GSVIVG01005056001, GSVIVG01005079001, GSVIVG01005090001, GSVIVG01005104001, GSVIVG01005134001, GSVIVG01005135001, GSVIVG01005138001, GSVIVG01005143001, GSVIVG01005193001, GSVIVG01005282001, GSVIVG01005643001, GSVIVG01005720001,
GSVIVG01005753001, GSVIVG01005842001, GSVIVG01006002001, GSVIVG01006041001, GSVIVG01006109001, GSVIVG01006160001, GSVIVG01006341001, GSVIVG01006393001, GSVIVG01006634001, GSVIVG01006682001, GSVIVG01006720001, GSVIVG01006806001, GSVIVG01006947001, GSVIVG01007006001, GSVIVG01007239001, GSVIVG01007265001, GSVIVG01007373001, GSVIVG01007556001, GSVIVG01007577001, GSVIVG01007627001, GSVIVG01007719001, GSVIVG01007721001, GSVIVG01007729001, GSVIVG01007737001, GSVIVG01007738001,
GSVIVG01007787001, GSVIVG01007850001, GSVIVG01007871001, GSVIVG01007885001, GSVIVG01007985001, GSVIVG01007987001, GSVIVG01008001001, GSVIVG01008009001, GSVIVG01008056001, GSVIVG01008058001, GSVIVG01008105001, GSVIVG01008114001, GSVIVG01008140001, GSVIVG01008157001, GSVIVG01008194001, GSVIVG01008222001, GSVIVG01008239001, GSVIVG01008246001, GSVIVG01008310001, GSVIVG01008378001, GSVIVG01008402001, GSVIVG01008404001, GSVIVG01008406001, GSVIVG01008411001, GSVIVG01008445001,
GSVIVG01008505001, GSVIVG01008520001, GSVIVG01008526001, GSVIVG01008539001, GSVIVG01008541001, GSVIVG01008556001, GSVIVG01008584001, GSVIVG01008599001, GSVIVG01008612001, GSVIVG01008630001, GSVIVG01008663001, GSVIVG01008664001, GSVIVG01008802001, GSVIVG01008805001, GSVIVG01008813001, GSVIVG01008851001, GSVIVG01008862001, GSVIVG01008863001, GSVIVG01008919001, GSVIVG01008931001, GSVIVG01008934001, GSVIVG01008982001, GSVIVG01008991001, GSVIVG01009033001, GSVIVG01009059001,
GSVIVG01009069001, GSVIVG01009070001, GSVIVG01009073001, GSVIVG01009181001, GSVIVG01009186001, GSVIVG01009190001, GSVIVG01009214001, GSVIVG01009226001, GSVIVG01009228001, GSVIVG01009236001, GSVIVG01009290001, GSVIVG01009325001, GSVIVG01009344001, GSVIVG01009348001, GSVIVG01009376001, GSVIVG01009392001, GSVIVG01009495001, GSVIVG01009519001, GSVIVG01009645001, GSVIVG01009721001, GSVIVG01009796001, GSVIVG01009806001, GSVIVG01009833001, GSVIVG01009880001, GSVIVG01009881001,
GSVIVG01009888001, GSVIVG01009889001, GSVIVG01009907001, GSVIVG01009946001, GSVIVG01009955001, GSVIVG01009971001, GSVIVG01010015001, GSVIVG01010101001, GSVIVG01010102001, GSVIVG01010109001, GSVIVG01010127001, GSVIVG01010153001, GSVIVG01010180001, GSVIVG01010213001, GSVIVG01010252001, GSVIVG01010272001, GSVIVG01010306001, GSVIVG01010429001, GSVIVG01010446001, GSVIVG01010456001, GSVIVG01010457001, GSVIVG01010468001, GSVIVG01010525001, GSVIVG01010538001, GSVIVG01010554001,
GSVIVG01010555001, GSVIVG01010556001, GSVIVG01010557001, GSVIVG01010561001, GSVIVG01010565001, GSVIVG01010568001, GSVIVG01010579001, GSVIVG01010584001, GSVIVG01010589001, GSVIVG01010590001, GSVIVG01010628001, GSVIVG01010670001, GSVIVG01010751001, GSVIVG01010911001, GSVIVG01010974001, GSVIVG01010980001, GSVIVG01011066001, GSVIVG01011076001, GSVIVG01011090001, GSVIVG01011112001, GSVIVG01011116001, GSVIVG01011154001, GSVIVG01011259001, GSVIVG01011326001, GSVIVG01011327001,
GSVIVG01011434001, GSVIVG01011478001, GSVIVG01011586001, GSVIVG01011587001, GSVIVG01011620001, GSVIVG01011671001, GSVIVG01011696001, GSVIVG01011764001, GSVIVG01011766001, GSVIVG01011833001, GSVIVG01011850001, GSVIVG01011903001, GSVIVG01011928001, GSVIVG01011984001, GSVIVG01012027001, GSVIVG01012058001, GSVIVG01012112001, GSVIVG01012224001, GSVIVG01012227001, GSVIVG01012246001, GSVIVG01012301001, GSVIVG01012581001, GSVIVG01012608001, GSVIVG01012633001, GSVIVG01012634001,
GSVIVG01012654001, GSVIVG01012690001, GSVIVG01012716001, GSVIVG01012721001, GSVIVG01012762001, GSVIVG01012777001, GSVIVG01012778001, GSVIVG01012807001, GSVIVG01012838001, GSVIVG01012871001, GSVIVG01012935001, GSVIVG01012952001, GSVIVG01012956001, GSVIVG01012968001, GSVIVG01013014001, GSVIVG01013021001, GSVIVG01013054001, GSVIVG01013135001, GSVIVG01013165001, GSVIVG01013182001, GSVIVG01013216001, GSVIVG01013255001, GSVIVG01013258001, GSVIVG01013261001, GSVIVG01013263001,
GSVIVG01013271001, GSVIVG01013291001, GSVIVG01013347001, GSVIVG01013377001, GSVIVG01013406001, GSVIVG01013411001, GSVIVG01013532001, GSVIVG01013655001, GSVIVG01013661001, GSVIVG01013689001, GSVIVG01013720001, GSVIVG01013732001, GSVIVG01013734001, GSVIVG01013770001, GSVIVG01013771001, GSVIVG01013851001, GSVIVG01013991001, GSVIVG01014009001, GSVIVG01014037001, GSVIVG01014138001, GSVIVG01014152001, GSVIVG01014238001, GSVIVG01014250001, GSVIVG01014251001, GSVIVG01014284001,
GSVIVG01014301001, GSVIVG01014368001, GSVIVG01014426001, GSVIVG01014444001, GSVIVG01014501001, GSVIVG01014514001, GSVIVG01014534001, GSVIVG01014535001, GSVIVG01014551001, GSVIVG01014647001, GSVIVG01014668001, GSVIVG01014682001, GSVIVG01014711001, GSVIVG01014745001, GSVIVG01014857001, GSVIVG01014970001, GSVIVG01014999001, GSVIVG01015005001, GSVIVG01015099001, GSVIVG01015123001, GSVIVG01015125001, GSVIVG01015136001, GSVIVG01015141001, GSVIVG01015200001, GSVIVG01015211001,
GSVIVG01015214001, GSVIVG01015239001, GSVIVG01015284001, GSVIVG01015298001, GSVIVG01015299001, GSVIVG01015356001, GSVIVG01015387001, GSVIVG01015490001, GSVIVG01015514001, GSVIVG01015541001, GSVIVG01015544001, GSVIVG01015557001, GSVIVG01015577001, GSVIVG01015601001, GSVIVG01015649001, GSVIVG01015668001, GSVIVG01015704001, GSVIVG01015735001, GSVIVG01015772001, GSVIVG01015852001, GSVIVG01015859001, GSVIVG01015879001, GSVIVG01015897001, GSVIVG01016048001, GSVIVG01016053001,
GSVIVG01016101001, GSVIVG01016110001, GSVIVG01016131001, GSVIVG01016180001, GSVIVG01016189001, GSVIVG01016220001, GSVIVG01016239001, GSVIVG01016257001, GSVIVG01016265001, GSVIVG01016267001, GSVIVG01016276001, GSVIVG01016288001, GSVIVG01016306001, GSVIVG01016311001, GSVIVG01016395001, GSVIVG01016398001, GSVIVG01016403001, GSVIVG01016445001, GSVIVG01016479001, GSVIVG01016502001, GSVIVG01016532001, GSVIVG01016654001, GSVIVG01016673001, GSVIVG01016703001, GSVIVG01016753001,
GSVIVG01016773001, GSVIVG01016810001, GSVIVG01016812001, GSVIVG01016815001, GSVIVG01016897001, GSVIVG01016913001, GSVIVG01016953001, GSVIVG01016965001, GSVIVG01017005001, GSVIVG01017012001, GSVIVG01017031001, GSVIVG01017034001, GSVIVG01017090001, GSVIVG01017134001, GSVIVG01017142001, GSVIVG01017143001, GSVIVG01017215001, GSVIVG01017236001, GSVIVG01017301001, GSVIVG01017303001, GSVIVG01017412001, GSVIVG01017509001, GSVIVG01017525001, GSVIVG01017675001, GSVIVG01017683001,
GSVIVG01017698001, GSVIVG01017701001, GSVIVG01017731001, GSVIVG01017822001, GSVIVG01017850001, GSVIVG01017908001, GSVIVG01017920001, GSVIVG01017925001, GSVIVG01017984001, GSVIVG01017994001, GSVIVG01017996001, GSVIVG01018009001, GSVIVG01018010001, GSVIVG01018024001, GSVIVG01018025001, GSVIVG01018032001, GSVIVG01018105001, GSVIVG01018219001, GSVIVG01018247001, GSVIVG01018275001, GSVIVG01018339001, GSVIVG01018379001, GSVIVG01018386001, GSVIVG01018428001, GSVIVG01018438001,
GSVIVG01018482001, GSVIVG01018513001, GSVIVG01018586001, GSVIVG01018664001, GSVIVG01018666001, GSVIVG01018732001, GSVIVG01018745001, GSVIVG01018757001, GSVIVG01018787001, GSVIVG01018921001, GSVIVG01018962001, GSVIVG01018966001, GSVIVG01018982001, GSVIVG01019003001, GSVIVG01019048001, GSVIVG01019073001, GSVIVG01019135001, GSVIVG01019159001, GSVIVG01019193001, GSVIVG01019201001, GSVIVG01019205001, GSVIVG01019310001, GSVIVG01019377001, GSVIVG01019461001, GSVIVG01019478001,
GSVIVG01019517001, GSVIVG01019596001, GSVIVG01019600001, GSVIVG01019621001, GSVIVG01019631001, GSVIVG01019637001, GSVIVG01019674001, GSVIVG01019685001, GSVIVG01019705001, GSVIVG01019718001, GSVIVG01019927001, GSVIVG01019952001, GSVIVG01019973001, GSVIVG01019989001, GSVIVG01020116001, GSVIVG01020133001, GSVIVG01020139001, GSVIVG01020146001, GSVIVG01020165001, GSVIVG01020196001, GSVIVG01020210001, GSVIVG01020216001, GSVIVG01020231001, GSVIVG01020258001, GSVIVG01020309001,
GSVIVG01020354001, GSVIVG01020400001, GSVIVG01020405001, GSVIVG01020511001, GSVIVG01020536001, GSVIVG01020606001, GSVIVG01020670001, GSVIVG01020678001, GSVIVG01020684001, GSVIVG01020720001, GSVIVG01020730001, GSVIVG01020745001, GSVIVG01020758001, GSVIVG01020798001, GSVIVG01020802001, GSVIVG01020806001, GSVIVG01020808001, GSVIVG01020840001, GSVIVG01020843001, GSVIVG01020848001, GSVIVG01020852001, GSVIVG01020872001, GSVIVG01021006001, GSVIVG01021015001, GSVIVG01021087001,
GSVIVG01021099001, GSVIVG01021107001, GSVIVG01021152001, GSVIVG01021170001, GSVIVG01021209001, GSVIVG01021238001, GSVIVG01021255001, GSVIVG01021261001, GSVIVG01021263001, GSVIVG01021405001, GSVIVG01021552001, GSVIVG01021560001, GSVIVG01021715001, GSVIVG01021790001, GSVIVG01021812001, GSVIVG01021830001, GSVIVG01021842001, GSVIVG01021851001, GSVIVG01021852001, GSVIVG01021865001, GSVIVG01021867001, GSVIVG01021896001, GSVIVG01021924001, GSVIVG01021959001, GSVIVG01022001001,
GSVIVG01022002001, GSVIVG01022026001, GSVIVG01022030001, GSVIVG01022058001, GSVIVG01022096001, GSVIVG01022100001, GSVIVG01022163001, GSVIVG01022212001, GSVIVG01022229001, GSVIVG01022237001, GSVIVG01022285001, GSVIVG01022304001, GSVIVG01022335001, GSVIVG01022402001, GSVIVG01022410001, GSVIVG01022487001, GSVIVG01022490001, GSVIVG01022527001, GSVIVG01022543001, GSVIVG01022551001, GSVIVG01022566001, GSVIVG01022620001, GSVIVG01022727001, GSVIVG01022764001, GSVIVG01022768001,
GSVIVG01022788001, GSVIVG01022828001, GSVIVG01022938001, GSVIVG01022941001, GSVIVG01022954001, GSVIVG01023002001, GSVIVG01023017001, GSVIVG01023087001, GSVIVG01023109001, GSVIVG01023161001, GSVIVG01023168001, GSVIVG01023189001, GSVIVG01023202001, GSVIVG01023221001, GSVIVG01023281001, GSVIVG01023312001, GSVIVG01023344001, GSVIVG01023362001, GSVIVG01023382001, GSVIVG01023461001, GSVIVG01023624001, GSVIVG01023643001, GSVIVG01023655001, GSVIVG01023831001, GSVIVG01023836001,
GSVIVG01023864001, GSVIVG01023902001, GSVIVG01023944001, GSVIVG01023959001, GSVIVG01023966001, GSVIVG01023997001, GSVIVG01024030001, GSVIVG01024070001, GSVIVG01024127001, GSVIVG01024168001, GSVIVG01024246001, GSVIVG01024252001, GSVIVG01024264001, GSVIVG01024288001, GSVIVG01024292001, GSVIVG01024293001, GSVIVG01024294001, GSVIVG01024295001, GSVIVG01024299001, GSVIVG01024303001, GSVIVG01024305001, GSVIVG01024315001, GSVIVG01024349001, GSVIVG01024400001, GSVIVG01024439001,
GSVIVG01024447001, GSVIVG01024455001, GSVIVG01024528001, GSVIVG01024554001, GSVIVG01024563001, GSVIVG01024570001, GSVIVG01024580001, GSVIVG01024582001, GSVIVG01024650001, GSVIVG01024653001, GSVIVG01024668001, GSVIVG01024698001, GSVIVG01024705001, GSVIVG01024741001, GSVIVG01024769001, GSVIVG01024808001, GSVIVG01024811001, GSVIVG01024846001, GSVIVG01024852001, GSVIVG01024886001, GSVIVG01024917001, GSVIVG01025060001, GSVIVG01025065001, GSVIVG01025081001, GSVIVG01025084001,
GSVIVG01025170001, GSVIVG01025188001, GSVIVG01025210001, GSVIVG01025213001, GSVIVG01025236001, GSVIVG01025247001, GSVIVG01025248001, GSVIVG01025267001, GSVIVG01025297001, GSVIVG01025301001, GSVIVG01025364001, GSVIVG01025397001, GSVIVG01025407001, GSVIVG01025415001, GSVIVG01025431001, GSVIVG01025449001, GSVIVG01025477001, GSVIVG01025485001, GSVIVG01025491001, GSVIVG01025492001, GSVIVG01025502001, GSVIVG01025552001, GSVIVG01025583001, GSVIVG01025599001, GSVIVG01025630001,
GSVIVG01025657001, GSVIVG01025702001, GSVIVG01025703001, GSVIVG01025756001, GSVIVG01025800001, GSVIVG01025823001, GSVIVG01025825001, GSVIVG01025827001, GSVIVG01025834001, GSVIVG01025893001, GSVIVG01025953001, GSVIVG01025962001, GSVIVG01026296001, GSVIVG01026299001, GSVIVG01026352001, GSVIVG01026359001, GSVIVG01026419001, GSVIVG01026431001, GSVIVG01026444001, GSVIVG01026466001, GSVIVG01026484001, GSVIVG01026485001, GSVIVG01026501001, GSVIVG01026507001, GSVIVG01026570001,
GSVIVG01026642001, GSVIVG01026725001, GSVIVG01026787001, GSVIVG01026816001, GSVIVG01026840001, GSVIVG01026843001, GSVIVG01026866001, GSVIVG01026871001, GSVIVG01026873001, GSVIVG01026895001, GSVIVG01026906001, GSVIVG01026910001, GSVIVG01026947001, GSVIVG01026969001, GSVIVG01026978001, GSVIVG01026995001, GSVIVG01027001001, GSVIVG01027022001, GSVIVG01027028001, GSVIVG01027060001, GSVIVG01027065001, GSVIVG01027081001, GSVIVG01027085001, GSVIVG01027161001, GSVIVG01027193001,
GSVIVG01027218001, GSVIVG01027223001, GSVIVG01027356001, GSVIVG01027397001, GSVIVG01027398001, GSVIVG01027432001, GSVIVG01027444001, GSVIVG01027446001, GSVIVG01027451001, GSVIVG01027479001, GSVIVG01027481001, GSVIVG01027488001, GSVIVG01027510001, GSVIVG01027586001, GSVIVG01027592001, GSVIVG01027617001, GSVIVG01027667001, GSVIVG01027673001, GSVIVG01027714001, GSVIVG01027789001, GSVIVG01027827001, GSVIVG01027873001, GSVIVG01027893001, GSVIVG01027967001, GSVIVG01028004001,
GSVIVG01028007001, GSVIVG01028042001, GSVIVG01028067001, GSVIVG01028082001, GSVIVG01028131001, GSVIVG01028142001, GSVIVG01028143001, GSVIVG01028165001, GSVIVG01028190001, GSVIVG01028205001, GSVIVG01028248001, GSVIVG01028261001, GSVIVG01028394001, GSVIVG01028411001, GSVIVG01028433001, GSVIVG01028442001, GSVIVG01028466001, GSVIVG01028495001, GSVIVG01028540001, GSVIVG01028636001, GSVIVG01028647001, GSVIVG01028702001, GSVIVG01028710001, GSVIVG01028747001, GSVIVG01028900001,
GSVIVG01028910001, GSVIVG01028935001, GSVIVG01028938001, GSVIVG01028980001, GSVIVG01028992001, GSVIVG01029023001, GSVIVG01029030001, GSVIVG01029033001, GSVIVG01029046001, GSVIVG01029063001, GSVIVG01029073001, GSVIVG01029122001, GSVIVG01029161001, GSVIVG01029165001, GSVIVG01029173001, GSVIVG01029176001, GSVIVG01029182001, GSVIVG01029183001, GSVIVG01029213001, GSVIVG01029243001, GSVIVG01029392001, GSVIVG01029435001, GSVIVG01029470001, GSVIVG01029481001, GSVIVG01029503001,
GSVIVG01029507001, GSVIVG01029514001, GSVIVG01029529001, GSVIVG01029718001, GSVIVG01029840001, GSVIVG01029906001, GSVIVG01029918001, GSVIVG01029930001, GSVIVG01029937001, GSVIVG01029938001, GSVIVG01029945001, GSVIVG01029957001, GSVIVG01030032001, GSVIVG01030051001, GSVIVG01030113001, GSVIVG01030116001, GSVIVG01030123001, GSVIVG01030135001, GSVIVG01030167001, GSVIVG01030181001, GSVIVG01030213001, GSVIVG01030284001, GSVIVG01030380001, GSVIVG01030418001, GSVIVG01030487001,
GSVIVG01030496001, GSVIVG01030516001, GSVIVG01030543001, GSVIVG01030552001, GSVIVG01030564001, GSVIVG01030609001, GSVIVG01030615001, GSVIVG01030640001, GSVIVG01030674001, GSVIVG01030701001, GSVIVG01030870001, GSVIVG01030871001, GSVIVG01030897001, GSVIVG01030989001, GSVIVG01030990001, GSVIVG01031004001, GSVIVG01031111001, GSVIVG01031160001, GSVIVG01031170001, GSVIVG01031195001, GSVIVG01031211001, GSVIVG01031241001, GSVIVG01031263001, GSVIVG01031286001, GSVIVG01031310001,
GSVIVG01031339001, GSVIVG01031354001, GSVIVG01031517001, GSVIVG01031535001, GSVIVG01031622001, GSVIVG01031649001, GSVIVG01031671001, GSVIVG01031698001, GSVIVG01031702001, GSVIVG01031713001, GSVIVG01031715001, GSVIVG01031737001, GSVIVG01031772001, GSVIVG01031841001, GSVIVG01031897001, GSVIVG01032024001, GSVIVG01032189001, GSVIVG01032256001, GSVIVG01032374001, GSVIVG01032427001, GSVIVG01032443001, GSVIVG01032470001, GSVIVG01032531001, GSVIVG01032533001, GSVIVG01032536001,
GSVIVG01032560001, GSVIVG01032561001, GSVIVG01032590001, GSVIVG01032611001, GSVIVG01032616001, GSVIVG01032651001, GSVIVG01032715001, GSVIVG01032731001, GSVIVG01032737001, GSVIVG01032765001, GSVIVG01032766001, GSVIVG01032779001, GSVIVG01032809001, GSVIVG01032955001, GSVIVG01032959001, GSVIVG01033020001, GSVIVG01033035001, GSVIVG01033043001, GSVIVG01033059001, GSVIVG01033074001, GSVIVG01033098001, GSVIVG01033198001, GSVIVG01033255001, GSVIVG01033260001, GSVIVG01033285001,
GSVIVG01033293001, GSVIVG01033365001, GSVIVG01033391001, GSVIVG01033418001, GSVIVG01033445001, GSVIVG01033471001, GSVIVG01033474001, GSVIVG01033475001, GSVIVG01033476001, GSVIVG01033500001, GSVIVG01033527001, GSVIVG01033531001, GSVIVG01033599001, GSVIVG01033603001, GSVIVG01033649001, GSVIVG01033662001, GSVIVG01033714001, GSVIVG01033715001, GSVIVG01033791001, GSVIVG01033801001, GSVIVG01033860001, GSVIVG01033868001, GSVIVG01033875001, GSVIVG01033879001, GSVIVG01033928001,
GSVIVG01033963001, GSVIVG01033973001, GSVIVG01033976001, GSVIVG01034012001, GSVIVG01034067001, GSVIVG01034073001, GSVIVG01034098001, GSVIVG01034121001, GSVIVG01034241001, GSVIVG01034242001, GSVIVG01034308001, GSVIVG01034328001, GSVIVG01034329001, GSVIVG01034350001, GSVIVG01034389001, GSVIVG01034397001, GSVIVG01034471001, GSVIVG01034527001, GSVIVG01034542001, GSVIVG01034617001, GSVIVG01034628001, GSVIVG01034633001, GSVIVG01034675001, GSVIVG01034716001, GSVIVG01034893001,
GSVIVG01034928001, GSVIVG01034944001, GSVIVG01034990001, GSVIVG01034993001, GSVIVG01035049001, GSVIVG01035109001, GSVIVG01035138001, GSVIVG01035139001, GSVIVG01035166001, GSVIVG01035204001, GSVIVG01035238001, GSVIVG01035279001, GSVIVG01035296001, GSVIVG01035298001, GSVIVG01035358001, GSVIVG01035407001, GSVIVG01035416001, GSVIVG01035424001, GSVIVG01035437001, GSVIVG01035486001, GSVIVG01035504001, GSVIVG01035554001, GSVIVG01035581001, GSVIVG01035605001, GSVIVG01035658001,
GSVIVG01035661001, GSVIVG01035738001, GSVIVG01035818001, GSVIVG01035833001, GSVIVG01035857001, GSVIVG01035986001, GSVIVG01036002001, GSVIVG01036052001, GSVIVG01036100001, GSVIVG01036116001, GSVIVG01036139001, GSVIVG01036220001, GSVIVG01036279001, GSVIVG01036290001, GSVIVG01036295001, GSVIVG01036343001, GSVIVG01036376001, GSVIVG01036405001, GSVIVG01036430001, GSVIVG01036464001, GSVIVG01036488001, GSVIVG01036548001, GSVIVG01036602001, GSVIVG01036604001, GSVIVG01036628001,
GSVIVG01036735001, GSVIVG01036971001, GSVIVG01037022001, GSVIVG01037101001, GSVIVG01037111001, GSVIVG01037231001, GSVIVG01037250001, GSVIVG01037270001, GSVIVG01037287001, GSVIVG01037297001, GSVIVG01037328001, GSVIVG01037343001, GSVIVG01037344001, GSVIVG01037393001, GSVIVG01037410001, GSVIVG01037432001, GSVIVG01037511001, GSVIVG01037538001, GSVIVG01037614001, GSVIVG01037634001, GSVIVG01037650001, GSVIVG01037653001, GSVIVG01037665001, GSVIVG01037693001, GSVIVG01037703001,
GSVIVG01037717001, GSVIVG01037718001, GSVIVG01037719001, GSVIVG01037776001, GSVIVG01037826001, GSVIVG01037852001, GSVIVG01037853001, GSVIVG01037874001, GSVIVG01037883001, GSVIVG01038102001, GSVIVG01038168001, GSVIVG01038181001, GSVIVG01038184001, GSVIVG01038215001, GSVIVG01038248001, GSVIVG01038372001, GSVIVG01038452001, GSVIVG01038467001, GSVIVG01038507001, GSVIVG01038546001, GSVIVG01038560001, GSVIVG01038565001, GSVIVG01038568001, GSVIVG01038570001, GSVIVG01038591001,
GSVIVG01038639001, GSVIVG01038651001, GSVIVG01038655001, GSVIVG01038685001, GSVIVG01038705001, GSVIVG01038732001, GSVIVG01038750001, GSVIVG01038765001
